Carbohydrate-active enzymes of one genome, by CAZy family (locus or protein name [GenBank protein]).
Glycoside Hydrolases (GH) in 67 proteins; GlycosylTransferases (GT) in 25 proteins; Carbohydrate Esterases (CE) in 9 proteins; Carbohydrate-Binding Modules (CBM) in 30 proteins

GH1 (1): OKA01_13630 [UYX09927.1]
GH2 (3): OKA01_00880 (UidA) [UYX10425.1]; OKA01_04040 [UYX11020.1]; OKA01_04325 [UYX11077.1]
GH2+CBM51 (1): OKA01_06360 [UYX11473.1]
GH2+CBM71 (1): OKA01_07860 (fragment) [UYX08839.1]
GH3 (1): OKA01_00915 [UYX10432.1]
GH13 (2): OKA01_02915 (TreC) [UYX10806.1]; OKA01_02335 [UYX10696.1]
GH16 (1): OKA01_05645 [UYX11332.1]
GH18 (2): OKA01_16030 [UYX11825.1]; OKA01_15630 [UYX11788.1]
GH20 (2): OKA01_05560 [UYX11315.1]; OKA01_06440 [UYX11489.1]
GH23 (1): OKA01_11575 [UYX09562.1]
GH25 (3): OKA01_08125 [UYX08890.1]; OKA01_04985 [UYX11206.1]; OKA01_02095 [UYX10648.1]
GH29 (2): OKA01_10980 [UYX09449.1]; OKA01_03485 [UYX10912.1]
GH31 (3): OKA01_13815 [UYX09957.1]; OKA01_12000 [UYX09642.1]; OKA01_04405 [UYX11092.1]
GH32 (1): OKA01_09245 [UYX09108.1]
GH36 (2): OKA01_02650 [UYX10755.1]; OKA01_02060 [UYX10641.1]
GH38 (3): OKA01_08685 [UYX08997.1]; OKA01_12020 [UYX09646.1]; OKA01_04430 [UYX11097.1]
GH42 (1): OKA01_00980 [UYX11705.1]
GH65 (1): OKA01_05635 [UYX11330.1]
GH73 (4): OKA01_15830 [UYX11751.1]; OKA01_07680 [UYX08804.1]; OKA01_03250 [UYX10865.1]; OKA01_16190 [UYX11896.1]
GH77 (1): OKA01_13810 (MalQ) [UYX09956.1]
GH84+CBM32 (2): OKA01_07695 (NagJ) [UYX08807.1]; OKA01_07930 (NagK) [UYX08852.1]
GH84+CBM32+CBM32 (2): OKA01_01100 (NagH) [UYX10467.1]; OKA01_04550 [UYX11121.1]
GH85+CBM32 (2): OKA01_04265 [UYX11065.1]; OKA01_01635 [UYX10561.1]
GH95+CBM51 (1): OKA01_10975 [UYX09448.1]
GH101 (2): OKA01_03645 [UYX10943.1]; OKA01_07700 (fragment) [UYX08808.1]
GH112 (1): OKA01_02975 (GnpA) [UYX10816.1]
GH123 (1): OKA01_07850 [UYX08837.1]
GH125 (1): OKA01_02375 [UYX10703.1]
GH126 (1): OKA01_11570 [UYX09561.1]
GH133 (1): OKA01_13800 [UYX09954.1]
GH190 (1): OKA01_15005 [UYX10174.1]
GHnc (5): OKA01_08835 [UYX09026.1]; OKA01_07370 [UYX11666.1]; OKA01_12915 [UYX09814.1]; OKA01_05775 [UYX11358.1]; OKA01_00215 [UYX10316.1]
GT2 (5): OKA01_03785 [UYX10970.1]; OKA01_11975 [UYX09637.1]; OKA01_03205 [UYX10856.1]; OKA01_02155 [UYX10660.1]; OKA01_03235 [UYX10862.1]
GT4 (4): OKA01_12770 [UYX09786.1]; OKA01_02595 [UYX10746.1]; OKA01_02575 [UYX10742.1]; OKA01_12750 [UYX09782.1]
GT5 (1): OKA01_00445 (GlgA) [UYX11702.1]
GT26 (2): OKA01_02570 [UYX10741.1]; OKA01_10955 [UYX09444.1]
GT28 (3): OKA01_12685 [UYX09769.1]; OKA01_11935 [UYX09629.1]; OKA01_03760 [UYX10965.1]
GT35 (2): OKA01_00450 [UYX10349.1]; OKA01_13805 [UYX09955.1]
GT51 (1): OKA01_11425 [UYX09533.1]
GT119 (3): OKA01_10895 (SpovE) [UYX09433.1]; OKA01_01895 [UYX10610.1]; OKA01_12295 (RodA) [UYX09701.1]
GTnc (4): OKA01_10950 [UYX09443.1]; OKA01_01535 [UYX10542.1]; OKA01_01550 [UYX10545.1]; OKA01_01540 [UYX10543.1]
CE4 (7): OKA01_11170 (PdaB) [UYX09483.1]; OKA01_08980 [UYX09055.1]; OKA01_09345 [UYX09128.1]; OKA01_04305 [UYX11073.1]; OKA01_10940 (PdaA) [UYX09441.1]; OKA01_09125 [UYX09084.1]; OKA01_09645 [UYX09188.1]
CE7 (1): OKA01_09570 [UYX09173.1]
CE9 (1): OKA01_12505 (NagA) [UYX09740.1]
CBM13 (1): OKA01_16015 [UYX11787.1]
CBM32+CBM32 (1): OKA01_05430 [UYX11290.1]
CBM32+CBM32+CBM32+CBM51+CBM51 (1): OKA01_15690 [UYX11797.1]
CBM32+CBM32+CBM51+CBM51 (1): OKA01_07940 [UYX08854.1]
CBM32+CBM32+GH20+CBM32 (1): OKA01_08425 [UYX08948.1]
CBM32+CBM40+GH33 (1): OKA01_02870 (NanJ) [UYX10797.1]
CBM32+GH36+CBM32 (1): OKA01_07845 [UYX08836.1]
CBM32+GH89+CBM32+CBM32+CBM32+CBM32+CBM32 (1): OKA01_04480 [UYX11107.1]
CBM34+GH13 (2): OKA01_00455 [UYX10350.1]; OKA01_04210 [UYX11054.1]
CBM41+CBM48+GH13+CBM41+GH13 (1): OKA01_05490 (PulA) [UYX11301.1]
CBM48+GH13 (4): OKA01_09530 (PulA) [UYX09165.1]; OKA01_09535 (GlgB) [UYX09166.1]; OKA01_09350 (PulA) [UYX09129.1]; OKA01_00440 (GlgB) [UYX10348.1]
CBM50 (1): OKA01_12730 [UYX09778.1]
CBM51+CBM51+CBM51+CBM51 (1): OKA01_05440 [UYX11291.1]

Name of this entry: Clostridium perfringens AD4700001.